Protoporphyrin-IX biosynthesis in Microbacterium laevaniformans

Class: Porphyrin-containing compound metabolism. Proteins placed by automatic annotation (unreviewed entries).

Sub-pathway: 5-aminolevulinate from L-glutamyl-tRNA(Glu)
Step 1 of 2: glutamyl-tRNA reductase (EC 1.2.1.70). Genes: hemA (Mlaev_01548, A0A150HEC7)
  (S)-4-amino-5-oxopentanoate + tRNA(Glu) + NADP(+) = L-glutamyl-tRNA(Glu) + NADPH + H(+) [RHEA:12344]
Step 2 of 2: glutamate-1-semialdehyde 2,1-aminomutase (EC 5.4.3.8). Genes: hemL (Mlaev_01540, A0A150HED5)
  (S)-4-amino-5-oxopentanoate = 5-aminolevulinate [RHEA:14265]

Sub-pathway: coproporphyrinogen-III from 5-aminolevulinate
Step 1 of 4: porphobilinogen synthase (EC 4.2.1.24). Genes: hemB (Mlaev_01541, A0A150HEC2)
  2 5-aminolevulinate = porphobilinogen + 2 H2O + H(+) [RHEA:24064]
Step 3 of 4: uroporphyrinogen-III synthase (EC 4.2.1.75). Genes: Mlaev_02858 (A0A150H716), Mlaev_01542 (A0A150HEA5)
  hydroxymethylbilane = uroporphyrinogen III + H2O [RHEA:18965]

Not placed at a step:
Other members. Genes: hemE (Mlaev_01547, A0A150HFA6)
